Menaquinone biosynthesis in Mycolicibacterium aromaticivorans JS19b1 = JCM 16368

Class: Quinol/quinone metabolism. Proteins placed by automatic annotation (unreviewed entries).

Sub-pathway: menaquinol from 1,4-dihydroxy-2-naphthoate
Step 1 of 2: 1,4-dihydroxy-2-naphthoate polyprenyltransferase (EC 2.5.1.74). Genes: menA (Y900_016945, A0A064CP31)
  an all-trans-polyprenyl diphosphate + 1,4-dihydroxy-2-naphthoate + H(+) = a 2-demethylmenaquinol + CO2 + diphosphate [RHEA:26478]
Step 2 of 2: demethylmenaquinone methyltransferase (EC 2.1.1.163). Genes: menG (Y900_017200, A0A064CP83)
  a 2-demethylmenaquinol + S-adenosyl-L-methionine = a menaquinol + S-adenosyl-L-homocysteine + H(+) [RHEA:42640]

Not placed at a step:
Member: o-succinylbenzoate synthase (EC 4.2.1.113). Genes: menC (Y900_017140, A0A064CLR7)
  (1R,6R)-6-hydroxy-2-succinyl-cyclohexa-2,4-diene-1-carboxylate = 2-succinylbenzoate + H2O [RHEA:10196]
Member: 2-succinyl-5-enolpyruvyl-6-hydroxy-3-cyclohexene-1-carboxylic-acid synthase (EC 2.2.1.9). Genes: menD (Y900_017170, A0A064CP78)
  isochorismate + 2-oxoglutarate + H(+) = 5-enolpyruvoyl-6-hydroxy-2-succinyl-cyclohex-3-ene-1-carboxylate + CO2 [RHEA:25593]
Member: 1,4-dihydroxy-2-naphthoyl-CoA synthase (EC 4.1.3.36). Genes: menB (Y900_017090, A0A064CLQ8)
  2-succinylbenzoyl-CoA + H(+) = 1,4-dihydroxy-2-naphthoyl-CoA + H2O [RHEA:26562]
